Organism: Fragilariopsis cylindrus CCMP1102. Proteins placed by automatic annotation (unreviewed entries).

Other members. Genes: Fc_235647 (FRACYDRAFT_235647, A0A1E7FN54)

Pathway: urea degradation (nitrogen metabolism) in Fragilariopsis cylindrus CCMP1102.
